MapMan bin: Protein homeostasis > ubiquitin-proteasome system > membrane-associated protein degradation > ER-associated protein degradation (ERAD)
Species: Beta vulgaris subsp. vulgaris
Database: MapMan bin assignment (MapMan store resource 534)
Identifier: 19.2.4.2
Parent bin: Protein homeostasis > ubiquitin-proteasome system > membrane-associated protein degradation
Child terms with annotated genes: Protein homeostasis > ubiquitin-proteasome system > membrane-associated protein degradation > ER-associated protein degradation (ERAD) > HRD1 E3 ubiquitin ligase complex (7); Protein homeostasis > ubiquitin-proteasome system > membrane-associated protein degradation > ER-associated protein degradation (ERAD) > substrate extraction (3); Protein homeostasis > ubiquitin-proteasome system > membrane-associated protein degradation > ER-associated protein degradation (ERAD) > substrate processing (4); Protein homeostasis > ubiquitin-proteasome system > membrane-associated protein degradation > ER-associated protein degradation (ERAD) > delivery to proteasome (8)

Protein homeostasis > ubiquitin-proteasome system > membrane-associated protein degradation > ER-associated protein degradation (ERAD) > HRD1 E3 ubiquitin ligase complex (7):
- bv8_188540_qzxw
- bv7_174210_fyxz
- bv8_193040_eowk
- bv_006280_zpfp
- bv3_049980_faaj
- bv8_198020_edty
- bv7_174200_gsdp

Protein homeostasis > ubiquitin-proteasome system > membrane-associated protein degradation > ER-associated protein degradation (ERAD) > substrate extraction (3):
bv8_197750_zxpu, bv5_120430_kngj, bv8_200450_egkz

Protein homeostasis > ubiquitin-proteasome system > membrane-associated protein degradation > ER-associated protein degradation (ERAD) > substrate processing (4):
bv2_039970_dzwi bv4_083580_mtqi bv6_149650_ynxq bv9_217900_qxjj

Protein homeostasis > ubiquitin-proteasome system > membrane-associated protein degradation > ER-associated protein degradation (ERAD) > delivery to proteasome (8):
- bv_016150_fyku
- bv8_192990_fxix
- bv4_091100_qosi
- bv5_124190_etzx
- bv9_212540_wrur
- bv6_142060_skpy
- bv2_026730_wmqf
- bv8_201790_exjr
